One subsystem of EMBL GEMs Chryseobacterium angstadtii KM, a genome-scale metabolic model of Chryseobacterium angstadtii KM: 3 reactions and 1 gene.
The model file names no subsystems; reactions are grouped by the subsystem or pathway that their identifiers have in BiGG, VMH, KEGG or MetaCyc, so a group may be only a fragment of its pathway.

reaction | equation | compartment | EC | gene rule | PMID
P-cresol methylhydroxylase / 4-hydroxybenzyl alcohol dehydrogenase(membrane bound, enzyme) | Menaquinone 8 [cytosol] + 4-Hydroxy-benzyl alcohol [periplasm] -> Menaquinol 8 [cytosol] + 4-Hydroxybenzaldehyde [periplasm] | several | - | - | -
Succinyl:benzoate CoA transferase | 4 H+ + Succinyl-CoA + Benzoate <-> Succinate + Benzoyl-CoA | cytosol | - | WP_048508863.1 | -
Succinyl:4-hydroxybenzoate CoA transferase | 4-Hydroxybenzoate + Succinyl-CoA <-> Succinate + 4 hydroxybenoyl CoA | cytosol | - | WP_048508863.1 | -

Subsystem: Aromatic Compound degradation